Cytoskeleton organisation > nuclear dynamics > nuclear movement > SUN-WIP cytoskeleton-nucleoskeleton-linker complex > inner nuclear envelope component Cter-SUN
Aegilops tauschii, MapMan bin assignment (PLAZA 5.0)

Identifier: 20.4.2.1.1
Parent bin: Cytoskeleton organisation > nuclear dynamics > nuclear movement > SUN-WIP cytoskeleton-nucleoskeleton-linker complex

Genes assigned to this bin (2):
- AET1Gv20222600
- AET3Gv20417000
